Organism: Chryseobacterium carnipullorum. Proteins placed by automatic annotation (unreviewed entries).

Sub-pathway: 2-amino-4-hydroxy-6-hydroxymethyl-7,8-dihydropteridine diphosphate from 7,8-dihydroneopterin triphosphate
Step 3 of 4: dihydroneopterin aldolase (EC 4.1.2.25). Genes: folB (EG346_10665, A0A1M7HTG9)
  7,8-dihydroneopterin = 6-hydroxymethyl-7,8-dihydropterin + glycolaldehyde [RHEA:10540]

Sub-pathway: 5,6,7,8-tetrahydrofolate from 7,8-dihydrofolate
Step 1 of 1: dihydrofolate reductase (EC 1.5.1.3). Genes: EG346_02660 (A0A3G6LVA2)
  (6S)-5,6,7,8-tetrahydrofolate + NADP(+) = 7,8-dihydrofolate + NADPH + H(+) [RHEA:15009]

Not placed at a step:
Other members. Genes: folK (EG346_10855, A0A376DP91)

Pathway: tetrahydrofolate biosynthesis (cofactor biosynthesis) in Chryseobacterium carnipullorum.
